One subsystem of EMBL GEMs Altererythrobacter atlanticus 26DY36, a genome-scale metabolic model of Altererythrobacter atlanticus 26DY36: 20 reactions and 22 genes.
The model file names no subsystems; reactions are grouped by the subsystem or pathway that their identifiers have in BiGG, VMH, KEGG or MetaCyc, so a group may be only a fragment of its pathway.

reaction | equation | compartment | EC | gene rule | PMID
Alcohol dehydrogenase (ethanol, NADP) | Ethanol + NADP+ ⇌ Acetaldehyde + H+ + NADPH | cytosol | 1.1.1.1, 1.1.1.184, 1.1.1.2 | WP_046903465.1 | -
Enolase | D-Glycerate 2-phosphate ⇌ H2O + Phosphoenolpyruvate | cytosol | 4.2.1.11 | WP_046902516.1 | -
Pyruvate kinase | ADP + H+ + Phosphoenolpyruvate → ATP + Pyruvate | cytosol | 2.7.1.40 | WP_046902798.1 or WP_046903653.1 | -
Phosphoenolpyruvate synthase | ATP + H2O + Pyruvate → AMP + 2 H+ + Phosphoenolpyruvate + Phosphate | cytosol | 2.7.9.2 | WP_046904081.1 or WP_046904390.1 | -
Glucose 6 phosphate isomerase | Beta D glucose 6 phosphate ⇌ D-Fructose 6-phosphate | cytosol | 5.3.1.9 | WP_046902753.1 | -
Phosphofructokinase | ATP + D-Fructose 6-phosphate → ADP + D-Fructose 1,6-bisphosphate + H+ | cytosol | 2.7.1.11 | WP_046903775.1 | -
Fructose-bisphosphate aldolase | D-Fructose 1,6-bisphosphate ⇌ Dihydroxyacetone phosphate + Glyceraldehyde 3-phosphate | cytosol | 4.1.2.13 | WP_046902458.1 or WP_046904097.1 or WP_046904434.1 | -
Triose-phosphate isomerase | Dihydroxyacetone phosphate ⇌ Glyceraldehyde 3-phosphate | cytosol | 5.3.1.1 | WP_046902644.1 or WP_046904099.1 | -
Glyceraldehyde-3-phosphate dehydrogenase | Glyceraldehyde 3-phosphate + NAD+ + Phosphate ⇌ 3-Phospho-D-glyceroyl phosphate + H+ + NADH | cytosol | 1.2.1.59 | WP_046902455.1 or WP_046904076.1 | -
Glyceraldehyde-3-phosphate dehydrogenase (NAD(P)+) (phosphorylating) | 3-Phospho-D-glyceroyl phosphate + H+ + NADPH → Glyceraldehyde 3-phosphate + NADP+ + Phosphate | cytosol | 1.2.1.59 | WP_046902455.1 | -
Phosphoglycerate kinase | 3-Phospho-D-glycerate + ATP ⇌ 3-Phospho-D-glyceroyl phosphate + ADP | cytosol | 2.7.2.3 | WP_046904099.1 | -
Fructose-bisphosphatase | D-Fructose 1,6-bisphosphate + H2O → D-Fructose 6-phosphate + Phosphate | cytosol | 3.1.3.11 | WP_046905132.1 | -
Glucose-6-phosphate isomerase | D-Glucose 6-phosphate ⇌ D-Fructose 6-phosphate | cytosol | 5.3.1.9 | WP_046902753.1 | -
Glycine-cleavage complex | NAD+ + Dihydrolipolprotein → H+ + NADH + Lipoylprotein | cytosol | 1.8.1.4 | - | -
Hexokinase (D-glucose:ATP) | ATP + D-Glucose → ADP + D-Glucose 6-phosphate + H+ | cytosol | 2.7.1.2 | WP_046903344.1 | -
PEPCK re | GTP + Oxaloacetate → CO2 + GDP + Phosphoenolpyruvate | cytosol | 4.1.1.32 | WP_046902952.1 | -
Phosphoglycerate mutase | D-Glycerate 2-phosphate ⇌ 3-Phospho-D-glycerate | cytosol | 5.4.2.12 | WP_046903660.1 or WP_046903978.1 | -
Glycogen phosphorylase | Glycogen + Phosphate → D-Glucose 1-phosphate | cytosol | - | - | -
Glucose-1-phosphate adenylyltransferase | ATP + D-Glucose 1-phosphate + H+ → ADPglucose + Diphosphate | cytosol | 2.7.7.27 | WP_046903786.1 | -
Glycogen synthase (ADPGlc) | ADPglucose → ADP + Glycogen + H+ | cytosol | 2.4.1.21 | WP_046904999.1 | -

Subsystem: Glycolysis / Gluconeogenesis